CDP-diacylglycerol biosynthesis in Ornithorhynchus anatinus

Class: Phospholipid metabolism. Proteins placed by automatic annotation (unreviewed entries).

Sub-pathway: CDP-diacylglycerol from sn-glycerol 3-phosphate
Step 1 of 3: glycerol-3-phosphate 1-O-acyltransferase (EC 2.3.1.15). Genes: GPAM (F7F1C9)
  sn-glycerol 3-phosphate + an acyl-CoA = a 1-acyl-sn-glycero-3-phosphate + CoA [RHEA:15325]
  sn-glycerol 3-phosphate + hexadecanoyl-CoA = 1-hexadecanoyl-sn-glycero-3-phosphate + CoA [RHEA:35723]
  sn-glycerol 3-phosphate + (9Z)-octadecenoyl-CoA = 1-(9Z-octadecenoyl)-sn-glycero-3-phosphate + CoA [RHEA:37199]
  (9Z,12Z)-octadecadienoyl-CoA + sn-glycerol 3-phosphate = 1-(9Z,12Z)-octadecadienoyl-sn-glycero-3-phosphate + CoA [RHEA:37203]
  dodecanoyl-CoA + sn-glycerol 3-phosphate = 1-dodecanoyl-sn-glycerol 3-phosphate + CoA [RHEA:35727]
  sn-glycerol 3-phosphate + octadecanoyl-CoA = 1-octadecanoyl-sn-glycero-3-phosphate + CoA [RHEA:37195]
  1-acyl-sn-glycero-3-phospho-(1'-sn-glycerol) + an acyl-CoA = a 1,2-diacyl-sn-glycero-3-phospho-(1'-sn-glycerol) + CoA [RHEA:33203]
Step 3 of 3: phosphatidate cytidylyltransferase (EC 2.7.7.41). Genes: CDS1 (F6VXT6)
  a 1,2-diacyl-sn-glycero-3-phosphate + CTP + H(+) = a CDP-1,2-diacyl-sn-glycerol + diphosphate [RHEA:16229]
  1-hexadecanoyl-2-(5Z,8Z,11Z,14Z-eicosatetraenoyl)-sn-glycero-3-phosphate + CTP + H(+) = 1-hexadecanoyl-2-(5Z,8Z,11Z,14Z-eicosatetraenoyl)-sn-glycero-3-cytidine-5'-diphosphate + diphosphate [RHEA:45652]
  1-octadecanoyl-2-(4Z,7Z,10Z,13Z,16Z,19Z-docosahexaenoyl)-sn-glycero-3-phosphate + CTP + H(+) = 1-octadecanoyl-2-(4Z,7Z,10Z,13Z,16Z,19Z-docosahexaenoyl)-sn-glycero-3-cytidine-5'-diphosphate + diphosphate [RHEA:45668]
  1,2-di-(9Z-octadecenoyl)-sn-glycero-3-phosphate + CTP + H(+) = 1,2-di-(9Z-octadecenoyl)-sn-glycero-3-cytidine-5'-diphosphate + diphosphate [RHEA:45676]
  1-octadecanoyl-2-(5Z,8Z,11Z,14Z-eicosatetraenoyl)-sn-glycero-3-phosphate + CTP + H(+) = 1-octadecanoyl-2-(5Z,8Z,11Z,14Z-eicosatetraenoyl)-sn-glycero-3-cytidine-5'-diphosphate + diphosphate [RHEA:45648]
  1-octadecanoyl-2-(9Z,12Z-octadecadienoyl)-sn-glycero-3-phosphate + CTP + H(+) = 1-octadecanoyl-2-(9Z,12Z-octadecadienoyl)-sn-glycero-3-cytidine-5'-diphosphate + diphosphate [RHEA:45660]
  1-octadecanoyl-2-(9Z-octadecenoyl)-sn-glycero-3-phosphate + CTP + H(+) = 1-octadecanoyl-2-(9Z-octadecenoyl)-sn-glycero-3-cytidine-5'-diphosphate + diphosphate [RHEA:45664]
  1,2-di-(5Z,8Z,11Z,14Z)-eicosatetraenoyl-sn-glycero-3-phosphate + CTP + H(+) = 1,2-di-(5Z,8Z,11Z,14Z-eicosatetraenoyl)-sn-glycero-3-cytidine-5'-diphosphate + diphosphate [RHEA:45656]
  1,2-di-(9Z,12Z-octadecadienoyl)-sn-glycero-3-phosphate + CTP + H(+) = 1,2-di-(9Z,12Z-octadecadienoyl)-sn-glycero-3-cytidine-5'-diphosphate + diphosphate [RHEA:45672]
Step 3 of 3: phosphatidate cytidylyltransferase (EC 2.7.7.41). Genes: CDS1 (F6VXA8), CDS2 (A0A6I8NAJ4)
  a 1,2-diacyl-sn-glycero-3-phosphate + CTP + H(+) = a CDP-1,2-diacyl-sn-glycerol + diphosphate [RHEA:16229]
  1,2-di-(9Z-octadecenoyl)-sn-glycero-3-phosphate + CTP + H(+) = 1,2-di-(9Z-octadecenoyl)-sn-glycero-3-cytidine-5'-diphosphate + diphosphate [RHEA:45676]
  1-hexadecanoyl-2-(5Z,8Z,11Z,14Z-eicosatetraenoyl)-sn-glycero-3-phosphate + CTP + H(+) = 1-hexadecanoyl-2-(5Z,8Z,11Z,14Z-eicosatetraenoyl)-sn-glycero-3-cytidine-5'-diphosphate + diphosphate [RHEA:45652]
  1-octadecanoyl-2-(4Z,7Z,10Z,13Z,16Z,19Z-docosahexaenoyl)-sn-glycero-3-phosphate + CTP + H(+) = 1-octadecanoyl-2-(4Z,7Z,10Z,13Z,16Z,19Z-docosahexaenoyl)-sn-glycero-3-cytidine-5'-diphosphate + diphosphate [RHEA:45668]
  1-octadecanoyl-2-(5Z,8Z,11Z,14Z-eicosatetraenoyl)-sn-glycero-3-phosphate + CTP + H(+) = 1-octadecanoyl-2-(5Z,8Z,11Z,14Z-eicosatetraenoyl)-sn-glycero-3-cytidine-5'-diphosphate + diphosphate [RHEA:45648]
  1-octadecanoyl-2-(9Z,12Z-octadecadienoyl)-sn-glycero-3-phosphate + CTP + H(+) = 1-octadecanoyl-2-(9Z,12Z-octadecadienoyl)-sn-glycero-3-cytidine-5'-diphosphate + diphosphate [RHEA:45660]
  1-octadecanoyl-2-(9Z-octadecenoyl)-sn-glycero-3-phosphate + CTP + H(+) = 1-octadecanoyl-2-(9Z-octadecenoyl)-sn-glycero-3-cytidine-5'-diphosphate + diphosphate [RHEA:45664]
  1,2-di-(5Z,8Z,11Z,14Z)-eicosatetraenoyl-sn-glycero-3-phosphate + CTP + H(+) = 1,2-di-(5Z,8Z,11Z,14Z-eicosatetraenoyl)-sn-glycero-3-cytidine-5'-diphosphate + diphosphate [RHEA:45656]
  1,2-di-(9Z,12Z-octadecadienoyl)-sn-glycero-3-phosphate + CTP + H(+) = 1,2-di-(9Z,12Z-octadecadienoyl)-sn-glycero-3-cytidine-5'-diphosphate + diphosphate [RHEA:45672]

Not placed at a step:
Other members. Genes: TAMM41 (F7EKT8), CDS2 (A0A6I8PHB1)
